Peptidoglycan biosynthesis in Acetobacter orientalis

Class: Cell wall biogenesis. Proteins placed by automatic annotation (unreviewed entries).

Member: D-alanine--D-alanine ligase (EC 6.3.2.4). Genes: ddl (Abor_014_068, A0A0D6NJX8)
  2 D-alanine + ATP = D-alanyl-D-alanine + ADP + phosphate + H(+) [RHEA:11224]
Member: UDP-N-acetylmuramate dehydrogenase (EC 1.3.1.98). Genes: murB (Abor_014_069, A0A0D6NIP1)
  UDP-N-acetyl-alpha-D-muramate + NADP(+) = UDP-N-acetyl-3-O-(1-carboxyvinyl)-alpha-D-glucosamine + NADPH + H(+) [RHEA:12248]
Member: glutamate racemase (EC 5.1.1.3). Genes: murI (Abor_024_055, A0A0D6NMH8)
  L-glutamate = D-glutamate [RHEA:12813]
Member: UDP-N-acetylmuramoyl-L-alanine--D-glutamate ligase (EC 6.3.2.9). Genes: murD (Abor_014_073, A0A0D6NJY3)
  UDP-N-acetyl-alpha-D-muramoyl-L-alanine + D-glutamate + ATP = UDP-N-acetyl-alpha-D-muramoyl-L-alanyl-D-glutamate + ADP + phosphate + H(+) [RHEA:16429]
Member: UDP-N-acetylglucosamine 1-carboxyvinyltransferase (EC 2.5.1.7). Genes: murA (Abor_019_035, A0A0D6NLW4)
  phosphoenolpyruvate + UDP-N-acetyl-alpha-D-glucosamine = UDP-N-acetyl-3-O-(1-carboxyvinyl)-alpha-D-glucosamine + phosphate [RHEA:18681]
Member: UDP-N-acetylmuramate--L-alanine ligase (EC 6.3.2.8). Genes: murC (Abor_014_070, A0A252B3T9)
  UDP-N-acetyl-alpha-D-muramate + L-alanine + ATP = UDP-N-acetyl-alpha-D-muramoyl-L-alanine + ADP + phosphate + H(+) [RHEA:23372]
Member: UDP-N-acetylmuramoyl-L-alanyl-D-glutamate--2,6-diaminopimelate ligase (EC 6.3.2.13). Genes: murE (Abor_014_076, A0A2Z5ZLD6)
  UDP-N-acetyl-alpha-D-muramoyl-L-alanyl-D-glutamate + meso-2,6-diaminopimelate + ATP = UDP-N-acetyl-alpha-D-muramoyl-L-alanyl-gamma-D-glutamyl-meso-2,6-diaminopimelate + ADP + phosphate + H(+) [RHEA:23676]
Member: peptidoglycan glycosyltransferase (EC 2.4.99.28). Genes: Abor_013_144 (A0A0D6NII3), mrdB (Abor_002_096, A0A252C2D6)
  [GlcNAc-(1->4)-Mur2Ac(oyl-L-Ala-gamma-D-Glu-L-Lys-D-Ala-D-Ala)](n)-di-trans,octa-cis-undecaprenyl diphosphate + beta-D-GlcNAc-(1->4)-Mur2Ac(oyl-L-Ala-gamma-D-Glu-L-Lys-D-Ala-D-Ala)-di-trans,octa-cis-undecaprenyl diphosphate = [GlcNAc-(1->4)-Mur2Ac(oyl-L-Ala-gamma-D-Glu-L-Lys-D-Ala-D-Ala)](n+1)-di-trans,octa-cis-undecaprenyl diphosphate + di-trans,octa-cis-undecaprenyl diphosphate + H(+) [RHEA:23708]
Member: UDP-N-acetylmuramoyl-tripeptide--D-alanyl-D-alanine ligase (EC 6.3.2.10). Genes: murF (Abor_014_075, A0A2Z5ZMT5)
  D-alanyl-D-alanine + UDP-N-acetyl-alpha-D-muramoyl-L-alanyl-gamma-D-glutamyl-meso-2,6-diaminopimelate + ATP = UDP-N-acetyl-alpha-D-muramoyl-L-alanyl-gamma-D-glutamyl-meso-2,6-diaminopimeloyl-D-alanyl-D-alanine + ADP + phosphate + H(+) [RHEA:28374]
Member: phospho-N-acetylmuramoyl-pentapeptide-transferase (EC 2.7.8.13). Genes: mraY (Abor_014_074, A0A252C3P3)
  UDP-N-acetyl-alpha-D-muramoyl-L-alanyl-gamma-D-glutamyl-meso-2,6-diaminopimeloyl-D-alanyl-D-alanine + di-trans,octa-cis-undecaprenyl phosphate = di-trans,octa-cis-undecaprenyl diphospho-N-acetyl-alpha-D-muramoyl-L-alanyl-D-glutamyl-meso-2,6-diaminopimeloyl-D-alanyl-D-alanine + UMP [RHEA:28386]
Member: undecaprenyldiphospho-muramoylpentapeptide beta-N-acetylglucosaminyltransferase (EC 2.4.1.227). Genes: murG (Abor_014_071, A0A2Z5ZLZ5)
  di-trans,octa-cis-undecaprenyl diphospho-N-acetyl-alpha-D-muramoyl-L-alanyl-D-glutamyl-meso-2,6-diaminopimeloyl-D-alanyl-D-alanine + UDP-N-acetyl-alpha-D-glucosamine = di-trans,octa-cis-undecaprenyl diphospho-[N-acetyl-alpha-D-glucosaminyl-(1->4)]-N-acetyl-alpha-D-muramoyl-L-alanyl-D-glutamyl-meso-2,6-diaminopimeloyl-D-alanyl-D-alanine + UDP + H(+) [RHEA:31227]
Other members. Genes: murJ (Abor_006_120, A0A0D6NI84), Abor_024_135 (A0A252C9A2), Abor_017_101 (A0A2Z5ZE30), Abor_008_016 (A0A2Z5ZGQ8)
